Organism: Lacticaseibacillus rhamnosus GG. Proteins placed by automatic annotation (unreviewed entries).

Sub-pathway: sn-glycerol 3-phosphate from glycerol
Step 1 of 1: glycerol kinase (EC 2.7.1.30). Genes: glpK (LRHM_0623, A0A7S7FNL4), glpK (LRHM_2544, A0A7S7FR74)
  glycerol + ATP = sn-glycerol 3-phosphate + ADP + H(+) [RHEA:21644]

Pathway: glycerol degradation via glycerol kinase pathway (polyol metabolism) in Lacticaseibacillus rhamnosus GG.
